Pathway: Peroxisome - Dactylosporangium sp. AC04546
KEGG pathway dact04146
Organism: Dactylosporangium sp. AC04546 (Prokaryotes > Bacteria > Actinomycetota > Dactylosporangium)
Genes are placed on KEGG's reference pathway by orthology. The organism may not use every step.
Only part of this genome's gene assignments is listed here.
Class: Cellular Processes > Transport and catabolism

## Genes
* KZZ52_43995: hydroxymethylglutaryl-CoA lyase [K01640; EC 4.1.3.4]
* KZZ52_16835: CaiB/BaiF CoA-transferase family protein [K01796; EC 5.1.99.4]
* KZZ52_05900: AMP-binding protein [K01897; EC 6.2.1.3]
* KZZ52_14840: AMP-binding protein [K01897; EC 6.2.1.3]
* KZZ52_48865: AMP-binding protein [K01897; EC 6.2.1.3]
* nudC (KZZ52_05375): NAD+ diphosphatase [K03426; EC 3.6.1.22]
* KZZ52_25465: catalase [K03781; EC 1.11.1.6]
